A KEGG organism pathway
Organism: Acholeplasma oculi (Prokaryotes > Bacteria > Mycoplasmatota > Acholeplasma)
Genes are placed on KEGG's reference pathway by orthology. The organism may not use every step.

[Reactions]
* di-trans,poly-cis-Undecaprenyl diphosphate => di-trans,poly-cis-Undecaprenyl phosphate. di-trans,poly-cis-Undecaprenyl diphosphate + H2O <=> di-trans,poly-cis-Undecaprenyl phosphate + Orthophosphate (R05627, EC 3.6.1.27). Catalysed by undecaprenyl-diphosphatase: uppP (Aocu_10650).
* UDP-D-glucose + 1,2-Diacyl-sn-glycerol => alpha-Glc-DAG. UDP-D-glucose + 1,2-Diacyl-sn-glycerol <=> UDP + alpha-Glc-DAG (R12902, EC 2.4.1.337). Catalysed by 1,2-diacylglycerol 3-alpha-glucosyltransferase: lafA (Aocu_06320).

The pathway described above: Teichoic acid biosynthesis - Acholeplasma oculi
KEGG pathway aoc00552
Class: Metabolism > Glycan biosynthesis and metabolism
